Murein Biosynthesis in Nitrobacter vulgaris Ab1
Subsystem of EMBL GEMs Nitrobacter vulgaris Ab1, a genome-scale metabolic model of Nitrobacter vulgaris Ab1. It holds 12 reactions and 8 genes.
The model file names no subsystems; reactions are grouped by the subsystem or pathway that their identifiers have in BiGG, VMH, KEGG or MetaCyc, so a group may be only a fragment of its pathway.

reaction | equation | compartment | EC | gene rule | PMID
MDDCP5pp: Murein D,D-carboxypeptidase (murein5p3p) (periplasm) | H2O + Two linked disacharide pentapeptide and tripeptide murein units (uncrosslinked, middle of chain) → D-Alanine + Two linked disacharide tetrapeptide and tripeptide murein units (uncrosslinked, middle of chain) | periplasm | 3.4.16.4 | WP_079446414.1 or WP_079447024.1 | -
MLDCP2Bpp: Murein L,D-carboxypeptidase (murein4p3p) (periplasm) | H2O + Two linked disacharide tetrapeptide and tripeptide murein units (uncrosslinked, middle of chain) → D-Alanine + Two linked disacharide tripeptide murein units (uncrosslinked, middle of chain) | periplasm | 3.4.17.13 | - | -
MPTG: Murein polymerizing transglycosylase | 2 Undecaprenyl-diphospho-N-acetylmuramoyl-(N-acetylglucosamine)-L-ala-D-glu-meso-2,6-diaminopimeloyl-D-ala-D-ala [cytosol] → 2 H+ [cytosol] + 2 Undecaprenyl diphosphate [cytosol] + Two linked disacharide pentapeptide murein units (uncrosslinked, middle of chain) [periplasm] | several | - | WP_079445265.1 or WP_079446101.1 or WP_079446573.1 or WP_079446850.1 or (WP_079446130.1 and WP_079446573.1) | -
MCTP1App: Murein crosslinking transpeptidase 1A:(A2pm->D-ala) (periplasm) | Two linked disacharide pentapeptide murein units (uncrosslinked, middle of chain) → D-Alanine + Two disacharide linked murein units, pentapeptide crosslinked tetrapeptide (A2pm->D-ala) (middle of chain) | periplasm | - | - | -
MDDCP1pp: Murein D,D-carboxypeptidase (murein5px4p) (periplasm) | H2O + Two disacharide linked murein units, pentapeptide crosslinked tetrapeptide (A2pm->D-ala) (middle of chain) → D-Alanine + Two disacharide linked murein units, tetrapeptide corsslinked tetrapeptide (A2pm->D-ala) (middle of chain) | periplasm | 3.4.16.4 | WP_079446414.1 or WP_079447024.1 | -
MCTP1Bpp: Murein crosslinking transpeptidase 1B:(A2pm->A2pm) (periplasm) | Two linked disacharide pentapeptide murein units (uncrosslinked, middle of chain) → D-Alanyl-D-alanine + Two disacharide linked murein units, pentapeptide corsslinked tripeptide (A2pm->A2pm) (middle of chain) | periplasm | - | - | -
MDDCP3pp: Murein D,D-carboxypeptidase (murein5p5p) (periplasm) | H2O + Two linked disacharide pentapeptide murein units (uncrosslinked, middle of chain) → D-Alanine + Two linked disacharide pentapeptide and tetrapeptide murein units (uncrosslinked, middle of chain) | periplasm | 3.4.16.4 | WP_079446414.1 or WP_079447024.1 | -
MDDCP4pp: Murein D,D-carboxypeptidase (murein5p4p) (periplasm) | H2O + Two linked disacharide pentapeptide and tetrapeptide murein units (uncrosslinked, middle of chain) → D-Alanine + Two linked disacharide tetrapeptide murein units (uncrosslinked, middle of chain) | periplasm | 3.4.16.4 | WP_079446414.1 or WP_079447024.1 | -
MLDCP1Bpp: Murein L,D-carboxypeptidase (murein4p4p) (periplasm) | H2O + Two linked disacharide tetrapeptide murein units (uncrosslinked, middle of chain) → D-Alanine + Two linked disacharide tetrapeptide and tripeptide murein units (uncrosslinked, middle of chain) | periplasm | 3.4.17.13 | - | -
MPTG2: Murein polymerizing transglycosylase 2 (three linked units) | Undecaprenyl-diphospho-N-acetylmuramoyl-(N-acetylglucosamine)-L-ala-D-glu-meso-2,6-diaminopimeloyl-D-ala-D-ala [cytosol] + Two linked disacharide pentapeptide murein units (uncrosslinked, middle of chain) [periplasm] → H+ [cytosol] + Undecaprenyl diphosphate [cytosol] + Three linked disacharide pentapeptide murein units (uncrosslinked, middle of chain) [periplasm] | several | - | WP_079445653.1 or WP_079446573.1 or (WP_079446130.1 and WP_079446573.1) | -
MCTP2App: Murein crosslinking transpeptidase 1A:(A2pm->D-ala) (periplasm) | Three linked disacharide pentapeptide murein units (uncrosslinked, middle of chain) → 2 D-Alanine + Three disacharide linked murein units (pentapeptide crosslinked tetrapeptide (A2pm->D-ala) tetrapeptide corsslinked tetrapeptide (A2pm->D-ala)) (middle of chain) | periplasm | - | - | -
MDDCP2pp: Murein D,D-carboxypeptidase (murein5px4px4p) (periplasm) | H2O + Three disacharide linked murein units (pentapeptide crosslinked tetrapeptide (A2pm->D-ala) tetrapeptide corsslinked tetrapeptide (A2pm->D-ala)) (middle of chain) → D-Alanine + Three disacharide linked murein units (tetrapeptide crosslinked tetrapeptide (A2pm->D-ala) & tetrapeptide corsslinked tetrapeptide (A2pm->D-ala)) (middle of chain) | periplasm | 3.4.16.4 | WP_079446414.1 or WP_079447024.1 | -